L-tryptophan biosynthesis in Pseudomonas reidholzensis

Class: Amino-acid biosynthesis. Proteins placed by automatic annotation (unreviewed entries).

Sub-pathway: L-tryptophan from chorismate
Step 1 of 5: anthranilate synthase (EC 4.1.3.27). Genes: trpE (CCOS865_00582, A0A383RMQ2)
  chorismate + L-glutamine = anthranilate + pyruvate + L-glutamate + H(+) [RHEA:21732]
Step 2 of 5: anthranilate phosphoribosyltransferase (EC 2.4.2.18). Genes: trpD (CCOS865_00585, A0A383RMR2)
  N-(5-phospho-beta-D-ribosyl)anthranilate + diphosphate = 5-phospho-alpha-D-ribose 1-diphosphate + anthranilate [RHEA:11768]
Step 3 of 5: phosphoribosylanthranilate isomerase (EC 5.3.1.24). Genes: trpF (CCOS865_01516, A0A383RQB1)
  N-(5-phospho-beta-D-ribosyl)anthranilate = 1-(2-carboxyphenylamino)-1-deoxy-D-ribulose 5-phosphate [RHEA:21540]
Step 4 of 5: indole-3-glycerol-phosphate synthase (EC 4.1.1.48). Genes: trpC (CCOS865_00586, A0A383RPG7)
  1-(2-carboxyphenylamino)-1-deoxy-D-ribulose 5-phosphate + H(+) = (1S,2R)-1-C-(indol-3-yl)glycerol 3-phosphate + CO2 + H2O [RHEA:23476]
Step 5 of 5: tryptophan synthase (EC 4.2.1.20). Genes: trpB (CCOS865_00096, A0A383RLU1), trpA (CCOS865_00097, A0A383RMU3)
  (1S,2R)-1-C-(indol-3-yl)glycerol 3-phosphate + L-serine = D-glyceraldehyde 3-phosphate + L-tryptophan + H2O [RHEA:10532]
